Organism: Sphingobium chlorophenolicum L-1. Proteins placed by automatic annotation (unreviewed entries).

Member: apolipoprotein N-acyltransferase (EC 2.3.1.269). Genes: lnt (Sphch_0190, F6EUJ6)
  N-terminal S-1,2-diacyl-sn-glyceryl-L-cysteinyl-[lipoprotein] + a glycerophospholipid = N-acyl-S-1,2-diacyl-sn-glyceryl-L-cysteinyl-[lipoprotein] + a 2-acyl-sn-glycero-3-phospholipid + H(+) [RHEA:48228]

Pathway: lipoprotein biosynthesis (N-acyl transfer) (protein modification) in Sphingobium chlorophenolicum L-1.
